Valine, leucine, and isoleucine metabolism in Streptococcus vestibularis ATCC 49124
Subsystem of AGORA2 Streptococcus vestibularis ATCC 49124, a genome-scale metabolic model of Streptococcus vestibularis ATCC 49124, version 2.01. It holds 26 reactions and 19 genes.

- 2 isobutyryl-CoA(4-) + O2 → 2 2-Methylprop-2-enoyl-CoA + 2 H2O in the cytosol. acyl-CoA dehydrogenase (Isobutiryl-CoA) (EC 1.3.8.1), encoded by HMPREF9425_RS06095. MetaNetX MNXR428.
- (R)-2,3-Dihydroxy-3-methylbutanoate → 3-methyl-2-oxobutanoate + H2O in the cytosol. dihydroxy-acid dehydratase (2,3-dihydroxy-3-methylbutanoate) (EC 4.2.1.9), encoded by 889206.3.146.peg. MetaNetX MNXR68691.
- 3-Carboxy-3-hydroxy-4-methylpentanoate + CoA + H+ ⇌ 3-methyl-2-oxobutanoate + Acetyl-CoA + H2O in the cytosol. 3-methyl-2-oxobutanoate synthase (EC 2.3.3.13, 4.1.3.12), encoded by 889206.3.577.peg. MetaNetX MNXR3135.
- 2-Oxoglutarate + L-valine ⇌ 3-methyl-2-oxobutanoate + L-glutamate in the cytosol. Valine Transaminase (EC 2.6.1.42, 2.6.1.6), encoded by 889206.3.1169_18.peg. KEGG R01214; MetaNetX MNXR96230.
- 2-Oxoglutarate + L-isoleucine ⇌ 3-methyl-2-oxopentanoate + L-glutamate in the cytosol. Isoleucine Transaminase (EC 2.6.1.42), encoded by 889206.3.1169_18.peg. Rhea 24804; KEGG R02199; MetaNetX MNXR96228.
- 3-methyl-2-oxopentanoate + CoA + NAD+ → 2-methylbutanoyl-CoA(4-) + CO2 + NADH in the cytosol. 2-oxoisovalerate dehydrogenase (acylating; 3-methyl-2-oxopentanoate) (EC 1.2.1.25), no gene assigned. MetaNetX MNXR79602.
- 2 2-methylbutanoyl-CoA(4-) + O2 → 2 2-methylcrotonoyl-CoA(4-) + 2 H2O in the cytosol. (S)-2-methylbutanoyl-CoA:oxygen 2,3-oxidoreductase (EC 1.3.8.1), encoded by HMPREF9425_RS06095. MetaNetX MNXR79601.
- 2-Oxoglutarate + L-leucine ⇌ 4-methyl-2-oxopentanoate + L-glutamate in the cytosol. Leucine Transaminase (EC 2.6.1.42, 2.6.1.6, 2.6.1.67), encoded by 889206.3.1169_18.peg. Rhea 18324; KEGG R01090; MetaNetX MNXR96229.
- 4-methyl-2-oxopentanoate + CoA + NAD+ ⇌ CO2 + Isovaleryl-CoA + NADH in the cytosol. 2-oxoisovalerate dehydrogenase (acylating; 4-methyl-2-oxopentaoate) (EC 1.2.1.25), no gene assigned. MetaNetX MNXR3955.
- D-erythro-3-Methylmalate + NAD+ → 2-Oxobutanoate + CO2 + NADH in the cytosol. (2R,3S)-3-methylmalate:NAD+ oxidoreductase, encoded by 889206.3.578.peg.
- 2-Oxobutanoate + Hydroxy ethyl Thiamin diphosphate ⇌ (S)-2-Aceto-2-hydroxybutanoate + Thiamine diphosphate in the cytosol. (S)-2-Aceto-2-hydroxybutanoate pyruvate-lyase (carboxylating) (EC 2.2.1.6), encoded by 889206.3.876_6.peg or 889206.3.877_7.peg. MetaNetX MNXR79679.
- (S)-2-Aceto-2-hydroxybutanoate ⇌ (R)-3-Hydroxy-3-methyl-2-oxopentanoate in the cytosol. (S)-2-Aceto-2-hydroxybutanoate isomerase (EC 1.1.1.86, 5.4.99.3), encoded by (HMPREF9425_RS00645 or ilvC) or (ilvC or HMPREF9425_RS00645). MetaNetX MNXR76597.
- (R)-2,3-Dihydroxy-3-methylpentanoate + NADP+ ⇌ (R)-3-Hydroxy-3-methyl-2-oxopentanoate + H+ + NADPH in the cytosol. (R)-2,3-Dihydroxy-3-methylpentanoate:NADP+ oxidoreductase (EC 1.1.1.86), encoded by (HMPREF9425_RS00645 or ilvC) or (ilvC or HMPREF9425_RS00645). MetaNetX MNXR83171.
- (S)-2-Aceto-2-hydroxybutanoate + H+ + NADPH ⇌ (R)-2,3-Dihydroxy-3-methylpentanoate + NADP+ in the cytosol. ketol-acid reductoisomerase (2-Acetolactate) (EC 1.1.1.86), encoded by 889206.3.878.peg.
- (R)-2,3-Dihydroxy-3-methylpentanoate → 3-methyl-2-oxopentanoate + H2O in the cytosol. Dihydroxy-acid dehydratase (2,3-dihydroxy-3-methylpentanoate) (EC 4.2.1.9), encoded by 889206.3.146.peg. MetaNetX MNXR79704.
- H+ + Pyruvate + Thiamine diphosphate → CO2 + Hydroxy ethyl Thiamin diphosphate in the cytosol. pyruvatethiamin diphosphate acetaldehydetransferase (EC 2.2.1.6), encoded by ((HMPREF9425_RS00640 or WP_003095869.1) and HMPREF9425_RS00635) or HMPREF9425_RS05015 or (WP_003092011.1 or WP_003097242.1). MetaNetX MNXR73600.
- (S)-2-Acetolactate + Thiamine diphosphate ⇌ Hydroxy ethyl Thiamin diphosphate + Pyruvate in the cytosol. 2-Acetolactate pyruvate-lyase (carboxylating) (EC 2.2.1.6), encoded by 889206.3.876_6.peg or 889206.3.877_7.peg. MetaNetX MNXR70454.
- H+ + 2 Pyruvate → (S)-2-Acetolactate + CO2 in the cytosol. acetolactate synthase (EC 2.2.1.6), encoded by WP_003097242.1 or WP_003092011.1. MetaNetX MNXR68259.
- (S)-2-Acetolactate ⇌ 2-Oxo-3-hydroxyisovalerate in the cytosol. (S)-2-Acetolactate isomerase (EC 5.4.99.3, 1.1.1.86), encoded by 889206.3.878.peg. MetaNetX MNXR74397.
- (R)-2,3-Dihydroxy-3-methylbutanoate + NADP+ ⇌ 2-Oxo-3-hydroxyisovalerate + H+ + NADPH in the cytosol. ketol-acid reductoisomerase (2,3-dihydroxy-3-methylbutanoate) (EC 1.1.1.86), encoded by 889206.3.878.peg. MetaNetX MNXR74267.
- (R)-2,3-Dihydroxy-3-methylbutanoate + NADP+ ⇌ (S)-2-Acetolactate + H+ + NADPH in the cytosol. ketol-acid reductoisomerase (2,3-dihydroxy-3-methylbutanoate) (EC 1.1.1.86), encoded by 889206.3.878.peg. MetaNetX MNXR69294.
- 3-Carboxy-2-hydroxy-4-methylpentanoate + NAD+ ⇌ 3-Carboxy-4-methyl-2-oxopentanoate + H+ + NADH in the cytosol. 3-isopropylmalate dehydrogenase (EC 1.1.1.85), encoded by 889206.3.578.peg. MetaNetX MNXR3132.
- 3-Carboxy-4-methyl-2-oxopentanoate + H+ → 4-methyl-2-oxopentanoate + CO2 in the cytosol. 2-Oxo-4-methyl-3-carboxypentanoate decarboxylation (EC 1.1.1.85), no gene assigned. MetaNetX MNXR3962.
- 3-Carboxy-2-hydroxy-4-methylpentanoate ⇌ 2-Isopropylmaleate + H2O in the cytosol. 3-isopropylmalate dehydratase (EC 4.2.1.33), encoded by 889206.3.579_15.peg or 889206.3.580_16.peg. MetaNetX MNXR3134.
- 2-Isopropylmaleate + H2O ⇌ 3-Carboxy-3-hydroxy-4-methylpentanoate in the cytosol. 2-isopropylmalate hydratase (EC 4.2.1.33), encoded by 889206.3.579_15.peg or 889206.3.580_16.peg. MetaNetX MNXR3133.
- L-erythro-3-Methylmalyl-CoA ⇌ H2O + H+ + Mesaconyl-CoA in the cytosol. (2R,3S)-2-methylmalyl-CoA hydro-lyase (2-methylfumaryl-CoA-forming), encoded by WP_003097871.1.